Organism: Lupinus albus
Source: MapMan bin assignment (PLAZA 5.0)

Regulatory protein (1):
Lalb_Chr20g0123511

MapMan bin: Lipid metabolism > phytosterol biosynthesis > phytosterol homeostasis
Identifier: 5.5.5
Parent bin: Lipid metabolism > phytosterol biosynthesis
Child terms with annotated genes: Lipid metabolism > phytosterol biosynthesis > phytosterol homeostasis > regulatory protein (HISE1) (1)
